One subsystem of 9838 (GEMsforTrophicLevels), a genome-scale metabolic model of Camelus dromedarius: 4 reactions and 2 genes.

- 2 aquacob(III)alamin + NADH => 2 cob(II)alamin + H+ + 2 H2O + NAD+ in the cytosol. HMR_8613, no gene assigned.
- cob(II)alamin + SAM => SAH + Methylcobalamin in the cytosol. Methionine Synthase (EC 2.1.1.13), no gene assigned. PMID 10377254.
- cob(II)alamin + NADH <=> cob(I)alamin + H+ + NAD+ in the mitochondria. HMR_8615 (EC 2.5.1.17), encoded by MMAB or MMAA.
- ATP + cob(I)alamin + H+ <=> cobamide-coenzyme + triphosphate in the mitochondria. HMR_8616 (EC 2.5.1.17), encoded by MMAB or MMAA.

Subsystem: Vitamin B12 metabolism